poly-hydroxy fatty acids biosynthesis

Organism: Fragaria vesca subsp. Vesca
Source: Fvesca_vescaCyc enzyme list, placed on PMN pathways by enzyme name (computationally predicted pathway/genome database)

Steps:
1. α-linolenate + NADPH + dioxygen + H+ => (9Z,12Z)-15,16-epoxyoctadeca-9,12-dienoate + NADP+ + H2O (EC 1.14.13; RXN-12139)
   enzyme: linolenate epoxidase, encoded by FvH4_7g05960, FvH4_4g17150, FvH4_6g28770
2. (9Z,12Z)-15,16-epoxyoctadeca-9,12-dienoate + H2O => (9Z,12Z)-15,16-dihydroxyoctadeca-9,12-dienoate (EC 3.3.2.10; RXN-12140)
   no enzyme is linked to this step in the database
3. α-linolenate + dioxygen + NADPH + H+ => (12Z,15Z)-9,10-epoxyoctadeca-12,15-dienoate + NADP+ + H2O (EC 1.14.13; RXN-12137)
   enzyme: linolenate epoxidase, encoded by FvH4_7g05960, FvH4_4g17150, FvH4_6g28770
4. (12Z,15Z)-9,10-epoxyoctadeca-12,15-dienoate + H2O => (12Z,15Z)-9,10-dihydroxyoctadeca-12,15-dienoate (EC 3.3.2.10; RXN-12141)
   no enzyme is linked to this step in the database
5. α-linolenate + dioxygen + NADPH + H+ => (9Z,15Z)-12,13-epoxy-octadeca-9,15-dienoate + NADP+ + H2O (EC 1.14.13; RXN-12138)
   enzyme: linolenate epoxidase, encoded by FvH4_7g05960, FvH4_4g17150, FvH4_6g28770
6. (9Z,15Z)-12,13-epoxy-octadeca-9,15-dienoate + H2O => (9Z,15Z)-12,13-dihydroxyoctadeca-9,15-dienoate (EC 3.3.2.10; RXN-12142)
   no enzyme is linked to this step in the database
7. a [glycerolipid]-linoleate + 2 ferrocytochrome b5 + dioxygen + 2 H+ => a [glycerolipid]-vernolate + 2 ferricytochrome b5 + H2O (EC 1.14.18; RXN-9703)
   enzyme: linoleate 12-epoxygenase, encoded by FvH4_7g05960, FvH4_4g17150, FvH4_6g28770
8. vernolate + NADPH + dioxygen + H+ => 9,10-12,13-diepoxyoctadecanoate + NADP+ + H2O (EC 1.14.13; RXN-12136)
   enzyme: vernolate expoxidase, encoded by FvH4_7g05960, FvH4_4g17150, FvH4_6g28770
9. vernolate + H2O => (9Z)-12,13-dihydroxyoctadeca-9-enoate (EC 3.3.2.10; RXN-12134)
   no enzyme is linked to this step in the database
10. (9Z)-12,13-dihydroxyoctadeca-9-enoate + dioxygen + NADPH + H+ => (9Z)-12,13,17-trihydroxyoctadeca-9-enoate + NADP+ + H2O (EC 1.14.13; RXN-12135)
   no enzyme is linked to this step in the database
11. oleate + NADPH + dioxygen + H+ => 9,10-epoxystearate + NADP+ + H2O (EC 1.14.13; RXN-12143)
   enzyme: oleate epoxidase, encoded by FvH4_7g05960, FvH4_4g17150, FvH4_6g28770

Genes (3): FvH4_7g05960, FvH4_4g17150, FvH4_6g28770

Identifier: PWY-6710
Synonyms: free fatty acid epoxidation via a P450
Pathway class: Hydroxylated Fatty Acid Biosynthesis
Linked pathways: 9,10-epoxystearate -> cutin biosynthesis
Evidence in the reference record: experimental
References: PMID 19120447

Summary (from the reference record of this pathway):
An Arabidopsis cytochrome P450, CYP77A4, was shown to catalyze expoxidation of free fatty acids, the first one of its kind characterized in plants [PMID 19120447]. The epoxides can be further metabolized by epoxide hydrolases and fatty acid hydroxylases to diols and poly-hydroxy fatty acids. Some of the derived metabolites are cutin monomers, i.e. 18-hydroxy-9,10-epoxystearate (see cutin biosynthesis), some others have antifungal properties possibly involved in plant defense, i.e. 12,13,17-trihydroxyoctadeca-9-enoate.
